A KEGG organism pathway
Organism: Pseudoliparis swirei (Mariana hadal snailfish) (Eukaryotes > Animals > Fishes > other Teleostei)
Derived from the reference map by orthology, which does not show that the pathway is active here.

## Reaction sequence 1
1. Tetrahydrofolate <=> 5,10-Methylenetetrahydrofolate. 5,10-Methylenetetrahydrofolate + Glycine + H2O <=> Tetrahydrofolate + L-Serine (R00945, EC 2.1.2.1). Catalysed by glycine hydroxymethyltransferase: shmt1 (130189144), 130199620, shmt2 (130208200).
2. 5,10-Methylenetetrahydrofolate <=> 5,10-Methenyltetrahydrofolate. 5,10-Methylenetetrahydrofolate + NADP+ <=> 5,10-Methenyltetrahydrofolate + NADPH (R01220, EC 1.5.1.5). Catalysed by methylenetetrahydrofolate dehydrogenase (NADP+) / methenyltetrahydrofolate cyclohydrolase / formyltetrahydrofolate synthetase: mthfd1b (130201751). Alternatively: 5,10-Methylenetetrahydrofolate + NAD+ <=> 5,10-Methenyltetrahydrofolate + NADH (R01218, EC 1.5.1.15). Catalysed by methylenetetrahydrofolate dehydrogenase(NAD+) / 5,10-methenyltetrahydrofolate cyclohydrolase: mthfd2 (130196542), mthfd2l (130197280).
3. 5,10-Methenyltetrahydrofolate <=> 10-Formyltetrahydrofolate. 5,10-Methenyltetrahydrofolate + H2O <=> 10-Formyltetrahydrofolate + H+ (R01655, EC 3.5.4.9). Catalysed by methylenetetrahydrofolate dehydrogenase (NADP+) / methenyltetrahydrofolate cyclohydrolase / formyltetrahydrofolate synthetase: mthfd1b; methylenetetrahydrofolate dehydrogenase(NAD+) / 5,10-methenyltetrahydrofolate cyclohydrolase: mthfd2, mthfd2l.
4. 10-Formyltetrahydrofolate <=> Tetrahydrofolate. Tetrahydrofolate + Formate + ATP <=> ADP + Orthophosphate + 10-Formyltetrahydrofolate (R00943, EC 6.3.4.3). Catalysed by methylenetetrahydrofolate dehydrogenase (NADP+) / methenyltetrahydrofolate cyclohydrolase / formyltetrahydrofolate synthetase: mthfd1b; monofunctional C1-tetrahydrofolate synthase, mitochondrial: mthfd1l (130202894).

## Reaction sequence 2
1. L-Methionine => S-Adenosyl-L-methionine. Orthophosphate + Diphosphate + S-Adenosyl-L-methionine <=> ATP + L-Methionine + H2O (R00177, EC 2.5.1.6). Catalysed by S-adenosylmethionine synthetase: mat2ab (130197190), mat2al (130204982), mat2aa (130205603), mat1a (130206801).
2. S-Adenosyl-L-methionine => S-Adenosyl-L-homocysteine. S-Adenosyl-L-methionine + DNA cytosine <=> S-Adenosyl-L-homocysteine + 5-Methylcytosine in DNA (R04858, EC 2.1.1.37). Catalysed by DNA (cytosine-5)-methyltransferase 1: dnmt1 (130189272); DNA (cytosine-5)-methyltransferase 3: dnmt3ab (130201303), 130202917.
3. S-Adenosyl-L-homocysteine => L-Homocysteine. S-Adenosyl-L-homocysteine + H2O <=> Adenosine + L-Homocysteine (R00192, EC 3.13.2.1). Catalysed by adenosylhomocysteinase: 130195187, ahcyl1 (130198946), ahcyl2b (130200670), 130208536, ahcy (130208839).
4. L-Serine + L-Homocysteine => L-Cystathionine. L-Serine + L-Homocysteine <=> L-Cystathionine + H2O (R01290, EC 4.2.1.22). Catalysed by cystathionine beta-synthase: cbsa (130204572).

## Reaction sequence 3
1. Choline => Betaine aldehyde. Choline + Acceptor <=> Betaine aldehyde + Reduced acceptor (R01025, EC 1.1.99.1). Catalysed by choline dehydrogenase: chdh (130200180).
2. Betaine aldehyde => Betaine. Betaine aldehyde + NAD+ + H2O <=> Betaine + NADH + 2 H+ (R02565, EC 1.2.1.8). Catalysed by aldehyde dehydrogenase family 7 member A1: aldh7a1 (130193847). Alternatively: Betaine aldehyde + NADP+ + H2O <=> Betaine + NADPH + 2 H+ (R02566, EC 1.2.1.8). Catalysed by aldehyde dehydrogenase family 7 member A1: aldh7a1.

## Reaction sequence 4
1. Betaine => N,N-Dimethylglycine. Betaine + L-Homocysteine <=> N,N-Dimethylglycine + L-Methionine (R02821, EC 2.1.1.5). Catalysed by betaine-homocysteine S-methyltransferase: 130196706, 130197168, 130197169, bhmt (130205406).
2. N,N-Dimethylglycine => Sarcosine. N,N-Dimethylglycine + Tetrahydrofolate + Electron-transferring flavoprotein <=> Sarcosine + 5,10-Methylenetetrahydrofolate + Reduced electron-transferring flavoprotein (R01565, EC 1.5.8.4). Catalysed by dimethylglycine dehydrogenase: dmgdh (130205405).
3. Sarcosine => Glycine. Sarcosine + Tetrahydrofolate + Electron-transferring flavoprotein <=> Glycine + 5,10-Methylenetetrahydrofolate + Reduced electron-transferring flavoprotein (R00611, EC 1.5.8.3). Catalysed by sarcosine dehydrogenase: sardh (130205130).

## Further reactions
* L-Cystathionine => L-Cysteine. L-Cystathionine + H2O <=> L-Cysteine + Ammonia + 2-Oxobutanoate (R01001, EC 4.4.1.1). Catalysed by cystathionine gamma-lyase: cth (130193656).
* 5-Methyltetrahydrofolate <=> Tetrahydrofolate. 5-Methyltetrahydrofolate + L-Homocysteine <=> Tetrahydrofolate + L-Methionine (R00946, EC 2.1.1.13). Catalysed by 5-methyltetrahydrofolate--homocysteine methyltransferase: mtr (130203233).
* Tetrahydrofolate <=> 5,10-Methylenetetrahydrofolate. [Protein]-S8-aminomethyldihydrolipoyllysine + Tetrahydrofolate <=> Dihydrolipoylprotein + 5,10-Methylenetetrahydrofolate + Ammonia (R04125, EC 2.1.2.10). Catalysed by glycine cleavage system T protein (aminomethyltransferase): amt (130199069).
* 5,10-Methylenetetrahydrofolate => 5-Methyltetrahydrofolate. 5-Methyltetrahydrofolate + NADP+ <=> 5,10-Methylenetetrahydrofolate + NADPH + H+ (R01224, EC 1.5.1.53). Catalysed by methylenetetrahydrofolate reductase (NADPH): mthfr (130199689).
* 5,10-Methylenetetrahydrofolate <=> Dihydrofolate. dUMP + 5,10-Methylenetetrahydrofolate <=> Dihydrofolate + dTMP (R02101, EC 2.1.1.45). Catalysed by thymidylate synthase: tyms (130206003).
* Dihydrofolate <=> Tetrahydrofolate. Tetrahydrofolate + NAD+ <=> Dihydrofolate + NADH + H+ (R00936, EC 1.5.1.3). Catalysed by dihydrofolate reductase: zgc:153031 (130195574), dhfr (130196546).
* Dihydrofolate <=> Tetrahydrofolate. Tetrahydrofolate + NADP+ <=> Dihydrofolate + NADPH + H+ (R00939, EC 1.5.1.3). Catalysed by dihydrofolate reductase: zgc:153031, dhfr.
* 5,10-Methenyltetrahydrofolate => Folinic acid. Folinic acid <=> 5,10-Methenyltetrahydrofolate + H2O (R02300, EC 2.1.2.10). Catalysed by glycine cleavage system T protein (aminomethyltransferase): amt.
* Folinic acid => 5,10-Methenyltetrahydrofolate. ATP + Folinic acid + H+ <=> ADP + Orthophosphate + 5,10-Methenyltetrahydrofolate (R02301, EC 6.3.3.2). Catalysed by 5-formyltetrahydrofolate cyclo-ligase: mthfs (130192229).
* 5,10-Methenyltetrahydrofolate <=> 5-Formiminotetrahydrofolate. 5-Formiminotetrahydrofolate + H+ <=> 5,10-Methenyltetrahydrofolate + Ammonia (R02302, EC 4.3.1.4). Catalysed by glutamate formiminotransferase / formiminotetrahydrofolate cyclodeaminase: ftcd (130204769).
* 5-Formiminotetrahydrofolate <=> Tetrahydrofolate. 5-Formiminotetrahydrofolate + L-Glutamate <=> Tetrahydrofolate + N-Formimino-L-glutamate (R02287, EC 2.1.2.5). Catalysed by glutamate formiminotransferase / formiminotetrahydrofolate cyclodeaminase: ftcd.
* 5,10-Methenyltetrahydrofolate => Tetrahydrofolate. 5'-Phosphoribosylglycinamide + 5,10-Methenyltetrahydrofolate + H2O <=> 5'-Phosphoribosyl-N-formylglycinamide + Tetrahydrofolate (R04326, EC 2.1.2.2). Catalysed by phosphoribosylamine--glycine ligase / phosphoribosylglycinamide formyltransferase / phosphoribosylformylglycinamidine cyclo-ligase: gart (130204641).
* Folinic acid => Tetrahydrofolate. Folinic acid + L-Glutamate <=> Tetrahydrofolate + N-Formyl-L-glutamate (R03189, EC 2.1.2.5). Catalysed by glutamate formiminotransferase / formiminotetrahydrofolate cyclodeaminase: ftcd.
* 10-Formyltetrahydrofolate => Tetrahydrofolate. 10-Formyltetrahydrofolate + NADP+ + H2O <=> Tetrahydrofolate + CO2 + NADPH + H+ (R00941, EC 1.5.1.6). Catalysed by formyltetrahydrofolate dehydrogenase: aldh1l2 (130200473), aldh1l1 (130208290).
* 10-Formyltetrahydrofolate <=> Tetrahydrofolate. 10-Formyltetrahydrofolate + 5'-Phosphoribosylglycinamide <=> Tetrahydrofolate + 5'-Phosphoribosyl-N-formylglycinamide (R04325, EC 2.1.2.2). Catalysed by phosphoribosylamine--glycine ligase / phosphoribosylglycinamide formyltransferase / phosphoribosylformylglycinamidine cyclo-ligase: gart.
* 10-Formyltetrahydrofolate <=> Tetrahydrofolate. 10-Formyltetrahydrofolate + 1-(5'-Phosphoribosyl)-5-amino-4-imidazolecarboxamide <=> Tetrahydrofolate + 1-(5'-Phosphoribosyl)-5-formamido-4-imidazolecarboxamide (R04560, EC 2.1.2.3). Catalysed by phosphoribosylaminoimidazolecarboxamide formyltransferase / IMP cyclohydrolase: atic (130192236).
* Glycine + S-Adenosyl-L-methionine => Sarcosine + S-Adenosyl-L-homocysteine. S-Adenosyl-L-methionine + Glycine <=> S-Adenosyl-L-homocysteine + Sarcosine (R00367, EC 2.1.1.20). Catalysed by glycine N-methyltransferase: gnmt (130205839).
* L-Homocysteine => L-Methionine. S-Methyl-L-methionine + L-Homocysteine <=> 2 L-Methionine (R11063, EC 2.1.1.10). Catalysed by homocysteine S-methyltransferase: zgc:172121 (130194377).
* Folate => Tetrahydrofolate. Tetrahydrofolate + 2 NAD+ <=> Folate + 2 NADH + 2 H+ (R00937, EC 1.5.1.3). Catalysed by dihydrofolate reductase: zgc:153031, dhfr.
* Folate => Tetrahydrofolate. Tetrahydrofolate + 2 NADP+ <=> Folate + 2 NADPH + 2 H+ (R00940, EC 1.5.1.3). Catalysed by dihydrofolate reductase: zgc:153031, dhfr.
* Folate <=> Dihydrofolate. Dihydrofolate + NAD+ <=> Folate + NADH + H+ (R02235, EC 1.5.1.3). Catalysed by dihydrofolate reductase: zgc:153031, dhfr.
* Folate <=> Dihydrofolate. Dihydrofolate + NADP+ <=> Folate + NADPH + H+ (R02236, EC 1.5.1.3). Catalysed by dihydrofolate reductase: zgc:153031, dhfr.

## Other genes on the map
* gldc (130196645): glycine dehydrogenase (decarboxylating), mitochondrial [K00281; EC 1.4.4.2]
* dldh (130195269): dihydrolipoyl dehydrogenase, mitochondrial [K00382; EC 1.8.1.4]
* gcshb (130193132): glycine cleavage system protein H (aminomethyl carrier), b [K02437]
* 130195317: glycine cleavage system H protein, mitochondrial-like isoform X1 [K02437]

The pathway described above: One carbon pool by folate - Pseudoliparis swirei (Mariana hadal snailfish)
KEGG pathway pswi00670
Class: Metabolism > Metabolism of cofactors and vitamins

## Modules complete in this genome
* Methionine degradation (M00035)
* C1-unit interconversion, eukaryotes (M00141)
* Cysteine biosynthesis, homocysteine + serine => cysteine (M00338)
* Betaine biosynthesis, choline => betaine (M00555)
* Glycine cleavage system (M00621)
* Betaine metabolism, animals, betaine => glycine (M00974)
